Organism: Brassica napus
Source: MapMan bin assignment (PLAZA 5.0)

Genes assigned to this bin (18):
A07p16930 A10p22940 C09p11330 C09p42740 A02p11350 A10p10520 C09p60890 A01p03040 A08p30210 C06p48650 C07p24760 C01p03390 A08p30190 C02p31890 C08p18930 A09p09580 A07p40290 A02p19380

MapMan bin: RNA biosynthesis > transcriptional regulation > NIN-like  transcription factor superfamily > transcription factor (RKD)
Identifier: 15.5.6.1
Parent bin: RNA biosynthesis > transcriptional regulation > NIN-like  transcription factor superfamily
